Reactive oxygen species (ROS) homeostasis

Organism: Brassica juncea
Source: Plant Reactome R-BJU-9607141

Inferred computationally, by protein orthology, from the curated rice pathway; names of forms and residue numbers follow that pathway's proteins.

Parent pathway: Detoxification; Root angle formation: elongation and curvature response
Contains the pathways:
- Generation of superoxide radicals
- Removal of superoxide radicals

Participating genes (sub-pathways included) (19): BjuA01g04170S, BjuA01g30320S, BjuA02g37740S, BjuA04g17890S, BjuA06g13030S, BjuA09g03560S, BjuA09g08910S, BjuA09g57660S, BjuA09g65210S, BjuA10g20640S, BjuB01g03860S, BjuB01g05870S, BjuB02g03910S, BjuB02g04060S, BjuB02g38950S, BjuB02g65160S, BjuB05g42970S, BjuB07g33950S, BjuB07g49940S
Oryza sativa Japonica Group genes: CPK13, CPK5, RBOHE, RBOHF